A KEGG organism pathway
Organism: Sodalis glossinidius (Prokaryotes > Bacteria > Enterobacteria > Sodalis)
Genes are placed on KEGG's reference pathway by orthology. The organism may not use every step.

[Reaction sequence 1]
1) L-Glutamine => Carbamoyl phosphate. 2 ATP + L-Glutamine + HCO3- + H2O <=> 2 ADP + Orthophosphate + L-Glutamate + Carbamoyl phosphate (R00575, EC 6.3.5.5). Catalysed by carbamoyl-phosphate synthase large subunit: SG0420; carbamoyl-phosphate synthase small subunit: SG0419.
2) Carbamoyl phosphate => N-Carbamoyl-L-aspartate. Carbamoyl phosphate + L-Aspartate <=> Orthophosphate + N-Carbamoyl-L-aspartate (R01397, EC 2.1.3.2). Catalysed by aspartate carbamoyltransferase catalytic subunit: SG2115; aspartate carbamoyltransferase regulatory subunit: SG2116.
3) N-Carbamoyl-L-aspartate <=> (S)-Dihydroorotate. (S)-Dihydroorotate + H2O <=> N-Carbamoyl-L-aspartate (R01993, EC 3.5.2.3). Catalysed by dihydroorotase: SG1051.
4) (S)-Dihydroorotate <=> Orotate. (S)-Dihydroorotate + Quinone <=> Orotate + Hydroquinone (R01868, EC 1.3.5.2). Catalysed by dihydroorotate dehydrogenase: SG1018.
5) Orotate + 5-Phospho-alpha-D-ribose 1-diphosphate <=> Orotidine 5'-phosphate. Orotidine 5'-phosphate + Diphosphate <=> Orotate + 5-Phospho-alpha-D-ribose 1-diphosphate (R01870, EC 2.4.2.10). Catalysed by orotate phosphoribosyltransferase: SG2212.
6) Orotidine 5'-phosphate => UMP. Orotidine 5'-phosphate <=> UMP + CO2 (R00965, EC 4.1.1.23). Catalysed by orotidine-5'-phosphate decarboxylase: SG1414.

[Reaction sequence 2]
1) UDP => dUDP. dUDP + Thioredoxin disulfide + H2O <=> Thioredoxin + UDP (R02018, EC 1.17.4.1). Catalysed by ribonucleoside-diphosphate reductase alpha chain: SG1584; ribonucleoside-diphosphate reductase beta chain: SG1585.
2) dUDP <=> dUTP. ATP + dUDP <=> ADP + dUTP (R02331, EC 2.7.4.6). Catalysed by nucleoside-diphosphate kinase: SG1764.
3) dUTP => dUMP. dUTP + H2O <=> dUMP + Diphosphate (R02100, EC 3.6.1.23). Catalysed by dUTP diphosphatase: SG2210.
4) dUMP => dTMP. dUMP + 5,10-Methylenetetrahydrofolate <=> Dihydrofolate + dTMP (R02101, EC 2.1.1.45). Catalysed by thymidylate synthase: SG1977.
5) dTMP => dTDP. ATP + dTMP <=> ADP + dTDP (R02094, EC 2.7.4.9). Catalysed by dTMP kinase: SG1065.
6) dTDP <=> dTTP. ATP + dTDP <=> ADP + dTTP (R02093, EC 2.7.4.6). Catalysed by nucleoside-diphosphate kinase: SG1764.

[Reaction sequence 3]
1) UMP <=> UDP. ATP + UMP <=> ADP + UDP (R00158, EC 2.7.4.22). Catalysed by uridylate kinase: SG1941.
2) UDP <=> UTP. ATP + UDP <=> ADP + UTP (R00156, EC 2.7.4.6). Catalysed by nucleoside-diphosphate kinase: SG1764.
3) UTP => CTP. ATP + UTP + Ammonia <=> ADP + Orthophosphate + CTP (R00571, EC 6.3.4.2). Catalysed by CTP synthase: SG0512. Alternatively: ATP + UTP + L-Glutamine + H2O <=> ADP + Orthophosphate + CTP + L-Glutamate (R00573, EC 6.3.4.2). Catalysed by CTP synthase: SG0512.
4) CTP <=> CDP. ATP + CDP <=> ADP + CTP (R00570, EC 2.7.4.6). Catalysed by nucleoside-diphosphate kinase: SG1764.

[Reaction sequence 4]
1) ADP => dADP. dADP + Thioredoxin disulfide + H2O <=> Thioredoxin + ADP (R02017, EC 1.17.4.1). Catalysed by ribonucleoside-diphosphate reductase alpha chain: SG1584; ribonucleoside-diphosphate reductase beta chain: SG1585.
2) dADP => dATP. ATP + dADP <=> ADP + dATP (R01137, EC 2.7.4.6). Catalysed by nucleoside-diphosphate kinase: SG1764.
3) New starting compound: GDP => dGDP. dGDP + Thioredoxin disulfide + H2O <=> GDP + Thioredoxin (R02019, EC 1.17.4.1). Catalysed by ribonucleoside-diphosphate reductase alpha chain: SG1584; ribonucleoside-diphosphate reductase beta chain: SG1585.
4) dGDP => dGTP. ATP + dGDP <=> ADP + dGTP (R01857, EC 2.7.4.6). Catalysed by nucleoside-diphosphate kinase: SG1764.
5) New starting compound: CDP => dCDP. dCDP + Thioredoxin disulfide + H2O <=> Thioredoxin + CDP (R02024, EC 1.17.4.1). Catalysed by ribonucleoside-diphosphate reductase alpha chain: SG1584; ribonucleoside-diphosphate reductase beta chain: SG1585.
6) dCDP <=> dCTP. ATP + dCDP <=> ADP + dCTP (R02326, EC 2.7.4.6). Catalysed by nucleoside-diphosphate kinase: SG1764.
7) New starting compound: UDP => dUDP. Reaction R02018 (SG1584, SG1585), as in step 1 of reaction sequence 2.
8) dUDP <=> dUTP. Reaction R02331 (SG1764), as in step 2 of reaction sequence 2.

[Further reactions]
3-Oxopropanoate => 3-Hydroxypropanoate. 3-Hydroxypropanoate + NADP+ <=> 3-Oxopropanoate + NADPH + H+ (R09289, EC 1.1.1.-). Catalysed by 3-hydroxy acid dehydrogenase / malonic semialdehyde reductase: SG1470.
Uracil => UMP. UMP + Diphosphate <=> Uracil + 5-Phospho-alpha-D-ribose 1-diphosphate (R00966, EC 2.4.2.9). Catalysed by uracil phosphoribosyltransferase: SG1731.
UMP => Uridine. UMP + H2O <=> Uridine + Orthophosphate (R00963, EC 3.1.3.5). Catalysed by 5'/3'-nucleotidase: SG0528.
Uridine => UMP. ATP + Uridine <=> ADP + UMP (R00964, EC 2.7.1.48). Catalysed by uridine kinase: SG0973.
UMP => Uracil. UMP + H2O <=> Uracil + D-Ribose 5-phosphate (R12955, EC 3.2.2.10). Catalysed by pyrimidine/purine-5'-nucleotide nucleosidase: SG1951.
Uridine => UMP. UTP + Uridine <=> UDP + UMP (R00967). Catalysed by uridine kinase: SG0973.
Uridine => UMP. GTP + Uridine <=> GDP + UMP (R00968, EC 2.7.1.48). Catalysed by uridine kinase: SG0973.
Uridine => UMP. ITP + Uridine <=> IDP + UMP (R00970). Catalysed by uridine kinase: SG0973.
Uridine <=> Uracil. Uridine + Orthophosphate <=> Uracil + alpha-D-Ribose 1-phosphate (R01876, EC 2.4.2.3). Catalysed by uridine phosphorylase: SG0107.
Uridine => UMP. dGTP + Uridine <=> dGDP + UMP (R01880). Catalysed by uridine kinase: SG0973.
Uridine => UMP. dTTP + Uridine <=> dTDP + UMP (R02097). Catalysed by uridine kinase: SG0973.
Uridine => UMP. dCTP + Uridine <=> dCDP + UMP (R02327). Catalysed by uridine kinase: SG0973.
Uridine => UMP. dUTP + Uridine <=> dUDP + UMP (R02332). Catalysed by uridine kinase: SG0973.
dUMP => dUDP. ATP + dUMP <=> ADP + dUDP (R02098, EC 2.7.4.9). Catalysed by dTMP kinase: SG1065.
dUMP => Deoxyuridine. dUMP + H2O <=> Deoxyuridine + Orthophosphate (R02102, EC 3.1.3.5, 3.1.3.89). Catalysed by 5'/3'-nucleotidase: SG0528; 5'-deoxynucleotidase: SG1603.
Deoxyuridine => dUMP. ATP + Deoxyuridine <=> ADP + dUMP (R02099, EC 2.7.1.21). Catalysed by thymidine kinase: SG1371.
Deoxyuridine <=> Uracil. Deoxyuridine + Orthophosphate <=> Uracil + 2-Deoxy-D-ribose 1-phosphate (R02484, EC 2.4.2.3, 2.4.2.4). Catalysed by uridine phosphorylase: SG0107; thymidine phosphorylase: SG0395.
dTMP => Thymidine. dTMP + H2O <=> Thymidine + Orthophosphate (R01569, EC 3.1.3.5, 3.1.3.89). Catalysed by 5'/3'-nucleotidase: SG0528; 5'-deoxynucleotidase: SG1603.
Thymidine => dTMP. ATP + Thymidine <=> ADP + dTMP (R01567, EC 2.7.1.21). Catalysed by thymidine kinase: SG1371.
dTMP => Thymine. dTMP + H2O <=> Thymine + 2-Deoxy-D-ribose 1-phosphate (R12956, EC 3.2.2.10). Catalysed by pyrimidine/purine-5'-nucleotide nucleosidase: SG1951.
Thymidine <=> Thymine + 2-Deoxy-D-ribose 1-phosphate. Thymidine + Orthophosphate <=> Thymine + 2-Deoxy-D-ribose 1-phosphate (R01570, EC 2.4.2.4). Catalysed by thymidine phosphorylase: SG0395.
dTTP => dTMP. dTTP + H2O <=> dTMP + Diphosphate (R11323, EC 3.6.1.9). Catalysed by nucleoside triphosphate diphosphatase: SG0511.
UTP => UMP. UTP + H2O <=> UMP + Diphosphate (R00662, EC 3.6.1.9, 3.6.1.-). Catalysed by nucleoside triphosphate diphosphatase: SG0511; UTP pyrophosphatase: SG1851.
CTP => CMP. CTP + H2O <=> CMP + Diphosphate (R00515, EC 3.6.1.65, 3.6.1.9). Catalysed by nucleoside triphosphate diphosphatase: SG0511; (d)CTP diphosphatase: SG1362.
CMP => Cytosine. CMP + H2O <=> Cytosine + D-Ribose 5-phosphate (R00510, EC 3.2.2.10). Catalysed by pyrimidine/purine-5'-nucleotide nucleosidase: SG1951.
Cytidine => CMP. ATP + Cytidine <=> ADP + CMP (R00513, EC 2.7.1.48). Catalysed by uridine kinase: SG0973.
CMP => Cytidine. CMP + H2O <=> Cytidine + Orthophosphate (R00511, EC 3.1.3.5). Catalysed by 5'/3'-nucleotidase: SG0528.
Cytidine => CMP. UTP + Cytidine <=> UDP + CMP (R00516). Catalysed by uridine kinase: SG0973.
CMP <=> CDP. ATP + CMP <=> ADP + CDP (R00512, EC 2.7.4.25). Catalysed by CMP/dCMP kinase: SG0992.
dCTP => dCMP. dCTP + H2O <=> dCMP + Diphosphate (R01668, EC 3.6.1.65). Catalysed by (d)CTP diphosphatase: SG1362.
dCMP => Deoxycytidine. dCMP + H2O <=> Deoxycytidine + Orthophosphate (R01664, EC 3.1.3.5, 3.1.3.89). Catalysed by 5'/3'-nucleotidase: SG0528; 5'-deoxynucleotidase: SG1603.
dCMP <=> dCDP. ATP + dCMP <=> ADP + dCDP (R01665, EC 2.7.4.25). Catalysed by CMP/dCMP kinase: SG0992.
2'-Deoxy-5-hydroxymethylcytidine-5'-diphosphate => 2'-Deoxy-5-hydroxymethylcytidine-5'-triphosphate. 2'-Deoxy-5-hydroxymethylcytidine-5'-diphosphate + ATP <=> 2'-Deoxy-5-hydroxymethylcytidine-5'-triphosphate + ADP (R00139, EC 2.7.4.6). Catalysed by nucleoside-diphosphate kinase: SG1764.
Deoxycytidine => Deoxyuridine. Deoxycytidine + H2O <=> Deoxyuridine + Ammonia (R02485, EC 3.5.4.5). Catalysed by cytidine deaminase: SG0968.
dCTP => dUTP. dCTP + H2O <=> dUTP + Ammonia (R02325, EC 3.5.4.13). Catalysed by dCTP deaminase: SG0974.
Cytidine => CMP. GTP + Cytidine <=> GDP + CMP (R00517, EC 2.7.1.48). Catalysed by uridine kinase: SG0973.
Cytidine => CMP. dATP + Cytidine <=> dADP + CMP (R01548). Catalysed by uridine kinase: SG0973.
Cytidine => Uridine. Cytidine + H2O <=> Uridine + Ammonia (R01878, EC 3.5.4.5). Catalysed by cytidine deaminase: SG0968.
Cytidine => CMP. dGTP + Cytidine <=> dGDP + CMP (R02091). Catalysed by uridine kinase: SG0973.
Cytidine => CMP. dCTP + Cytidine <=> dCDP + CMP (R02371). Catalysed by uridine kinase: SG0973.
Cytidine => CMP. dUTP + Cytidine <=> dUDP + CMP (R02372). Catalysed by uridine kinase: SG0973.
3'-UMP => Uridine. 3'-UMP + H2O <=> Uridine + Orthophosphate (R01877, EC 3.1.3.6). Catalysed by 5'/3'-nucleotidase: SG0528.
3'-CMP => Cytidine. 3'-CMP + H2O <=> Cytidine + Orthophosphate (R02370, EC 3.1.3.6). Catalysed by 5'/3'-nucleotidase: SG0528.

The pathway described above: Pyrimidine metabolism - Sodalis glossinidius
KEGG pathway sgl00240
Class: Metabolism > Nucleotide metabolism

[Modules complete in this genome]
De novo pyrimidine biosynthesis, glutamine (+ PRPP) => UMP (M00051)
Pyrimidine ribonucleotide biosynthesis, UMP => UDP/UTP,CDP/CTP (M00052)
Deoxyribonucleotide biosynthesis, ADP/GDP/CDP/UDP => dATP/dGTP/dCTP/dUTP (M00053)
Pyrimidine deoxyribonucleotide biosynthesis, UDP => dTTP (M00938)
